A0A8I5ZZZ6
Organism: Rattus norvegicus (translated from human by orthology)
Evidence: text mining, prediction, high-throughput screens or automatic expansion of pathway diagrams; not curated as such by hand
Identifier: A0A8I5ZZZ6

Text-mined or predicted regulation:
A6HC66 regulates transcription of A0A8I5ZZZ6 [ARACNe-GTEx, HTRIdb, PAZAR, DoRothEA confidence D; PMID 19828020]
Esr1 regulates transcription of A0A8I5ZZZ6 [HTRIdb, PAZAR, DoRothEA confidence D; PMID 18414489]
Transcription factors without a cited paper, each regulates transcription of A0A8I5ZZZ6: E2f4, Egr1, Ets1, Fos, Hnf4a, Tal1 [PAZAR, DoRothEA confidence D]; Esr2 [ReMap, DoRothEA confidence D]; Foxa1 [HOCOMOCO, PAZAR, DoRothEA confidence C]